L-methionine biosynthesis via salvage pathway in Phellinidium pouzarii

Class: Amino-acid biosynthesis. Proteins placed by automatic annotation (unreviewed entries).

Sub-pathway: S-methyl-5-thio-alpha-D-ribose 1-phosphate from S-methyl-5'-thioadenosine (phosphorylase route)
Step 1 of 1: S-methyl-5'-thioadenosine phosphorylase (EC 2.4.2.28). Genes: EW145_g4790 (A0A4S4L287)
  S-methyl-5'-thioadenosine + phosphate = 5-(methylsulfanyl)-alpha-D-ribose 1-phosphate + adenine [RHEA:11852]

Sub-pathway: L-methionine from S-methyl-5-thio-alpha-D-ribose 1-phosphate
Step 1 of 6: S-methyl-5-thioribose-1-phosphate isomerase (EC 5.3.1.23). Genes: MRI1 (EW145_g6689, A0A4S4KVZ4)
  5-(methylsulfanyl)-alpha-D-ribose 1-phosphate = 5-(methylsulfanyl)-D-ribulose 1-phosphate [RHEA:19989]
Step 2 of 6: methylthioribulose 1-phosphate dehydratase (EC 4.2.1.109). Genes: MDE1 (EW145_g836, A0A4S4LH22)
  5-(methylsulfanyl)-D-ribulose 1-phosphate = 5-methylsulfanyl-2,3-dioxopentyl phosphate + H2O [RHEA:15549]
Step 5 of 6: acireductone dioxygenase (Ni(2+)-requiring) (EC 1.13.11.53); acireductone dioxygenase (Fe(2+)-requiring) (EC 1.13.11.54). Genes: ADI1 (EW145_g1664, A0A4S4LE75)
  1,2-dihydroxy-5-(methylsulfanyl)pent-1-en-3-one + O2 = 3-(methylsulfanyl)propanoate + CO + formate + 2 H(+) [RHEA:14161]
  1,2-dihydroxy-5-(methylsulfanyl)pent-1-en-3-one + O2 = 4-methylsulfanyl-2-oxobutanoate + formate + 2 H(+) [RHEA:24504]
